Gemmobacter-aquarius (paromita98/RECONSTRUCTION-OF-GENOME-SCALE-METABOLIC-MODEL): erythro-tetrahydrobiopterin biosynthesis I
Organism: Paragemmobacter aquarius
5 reactions and 1 gene.

reaction | equation | compartment | EC | gene rule | PMID
rxn00299_c0: GTP 7,8-8,9-dihydrolase | H2O + GTP → 2 H+ + Formate + 7,8-Dihydroneopterin 3'-triphosphate | cytosol | 3.5.4.16 | NZ_CP028918_1_2381297_2380371 | -
rxn03419_c0: formamidopyrimidine nucleoside triphosphate amidohydrolase | H2O + Formamidopyrimidine nucleoside triphosphate ⇌ H+ + Formate + 2,5-Diaminopyrimidine nucleoside triphosphate | cytosol | 3.5.4.16 | NZ_CP028918_1_2381297_2380371 | -
rxn03421_c0: 2,5-Diaminopyrimidine nucleoside triphosphate mutase | 2,5-Diaminopyrimidine nucleoside triphosphate ⇌ 2,5-Diamino-6-(5'-triphosphoryl-3',4'-trihydroxy-2'-oxopentyl)- amino-4-oxopyrimidine | cytosol | 3.5.4.16 | NZ_CP028918_1_2381297_2380371 | -
rxn03174_c0: 2-Amino-4-hydroxy-6-(erythro-1,2,3-trihydroxypropyl) dihydropteridine triphosphate hydrolase | 2,5-Diamino-6-(5'-triphosphoryl-3',4'-trihydroxy-2'-oxopentyl)- amino-4-oxopyrimidine → H2O + 7,8-Dihydroneopterin 3'-triphosphate | cytosol | 3.5.4.16 | NZ_CP028918_1_2381297_2380371 | -
rxn00302_c0: GTP 8,9-hydrolase | H2O + GTP → H+ + Formamidopyrimidine nucleoside triphosphate | cytosol | 3.5.4.16 | NZ_CP028918_1_2381297_2380371 | -